# D-Amino acid metabolism - Shouchella lehensis
KEGG pathway ble00470
Organism: Shouchella lehensis (Prokaryotes > Bacteria > Bacilli > Shouchella)
The steps and any description are KEGG's general ones. This genome's genes are matched to them by orthology.
Class: Metabolism > Metabolism of other amino acids

[Reactions]
* D-Ornithine <=> 5-Amino-2-oxopentanoic acid. D-Ornithine + 2-Oxo acid <=> 5-Amino-2-oxopentanoic acid + D-Amino acid (R02459, EC 2.6.1.21). Catalysed by D-alanine transaminase: BleG1_2468.
* D-Arginine <=> 5-Guanidino-2-oxopentanoate. D-Arginine + 2-Oxo acid <=> 5-Guanidino-2-oxopentanoate + D-Amino acid (R02924, EC 2.6.1.21). Catalysed by D-alanine transaminase: BleG1_2468.
* L-Alanine <=> D-Alanine (R00401, EC 5.1.1.1). Catalysed by alanine racemase: BleG1_1057.
* D-Alanine <=> Pyruvate. D-Alanine + 2-Oxoglutarate <=> Pyruvate + D-Glutamate (R01148, EC 2.6.1.21). Catalysed by D-alanine transaminase: BleG1_2468.
* D-Alanine => D-Alanyl-D-alanine. ATP + 2 D-Alanine <=> ADP + Orthophosphate + D-Alanyl-D-alanine (R01150, EC 6.3.2.4). Catalysed by D-alanine-D-alanine ligase: BleG1_2903.
* D-Alanine <=> Pyruvate. D-Amino acid + Pyruvate <=> 2-Oxo acid + D-Alanine (R01344, EC 2.6.1.21). Catalysed by D-alanine transaminase: BleG1_2468.
* L-Aspartate <=> D-Aspartate (R00491, EC 5.1.1.13). Catalysed by aspartate racemase: BleG1_1923.
* D-Glutamine => D-Glutamate. D-Glutamine + H2O <=> D-Glutamate + Ammonia (R01579, EC 3.5.1.2). Catalysed by glutaminase: BleG1_0219; phosphoribosylformylglycinamidine synthase subunit PurQ / glutaminase: BleG1_0999.
* D-Glutamate => UDP-N-acetylmuramoyl-L-alanyl-D-glutamate. ATP + UDP-N-acetylmuramoyl-L-alanine + D-Glutamate <=> ADP + Orthophosphate + UDP-N-acetylmuramoyl-L-alanyl-D-glutamate (R02783, EC 6.3.2.9). Catalysed by UDP-N-acetylmuramoylalanine--D-glutamate ligase: BleG1_2341.
* L-Glutamate <=> D-Glutamate (R00260, EC 5.1.1.3). Catalysed by glutamate racemase: BleG1_2648.
* D-Serine <=> Pyruvate. D-Serine <=> Pyruvate + Ammonia (R00221, EC 4.3.1.18). Catalysed by D-serine dehydratase: BleG1_1112.
* D-Phenylalanine <=> Phenylpyruvate. D-Phenylalanine + 2-Oxoglutarate <=> Phenylpyruvate + D-Glutamate (R01582, EC 2.6.1.21). Catalysed by D-alanine transaminase: BleG1_2468.
* LL-2,6-Diaminoheptanedioate <=> meso-2,6-Diaminoheptanedioate (R02735, EC 5.1.1.7). Catalysed by diaminopimelate epimerase: BleG1_2932.
* meso-2,6-Diaminoheptanedioate => L-Lysine. meso-2,6-Diaminoheptanedioate <=> L-Lysine + CO2 (R00451, EC 4.1.1.20). Catalysed by diaminopimelate decarboxylase: BleG1_3501, BleG1_3503, BleG1_1634.
* D-Lysine => 6-Amino-2-oxohexanoate. D-Lysine + 2-Oxo acid <=> 6-Amino-2-oxohexanoate + D-Amino acid (R02851, EC 2.6.1.21). Catalysed by D-alanine transaminase: BleG1_2468.
